Organism: Octopus sinensis. Proteins placed by automatic annotation (unreviewed entries).

Sub-pathway: hypotaurine from L-cysteine
Step 1 of 2: cysteine dioxygenase (EC 1.13.11.20). Genes: LOC115219906 (A0A6P7T6P3)
  L-cysteine + O2 = 3-sulfino-L-alanine + H(+) [RHEA:20441]

Pathway: taurine biosynthesis (organosulfur biosynthesis) in Octopus sinensis.
